Organism: Solanum tuberosum
Source: MapMan bin assignment (PLAZA 5.0)

Nodulin-26-like intrinsic protein (10):
- LOC102581997 (aquaporin NIP1-1-like)
- LOC102585910 (probable aquaporin NIP-type)
- LOC102587060 (probable aquaporin NIP7-1)
- LOC102591600 (aquaporin NIP1-1-like)
- LOC102595163 (nodulin-26-like)
- LOC102595690 (probable aquaporin NIP-type)
- LOC102596712 (nodulin-26-like)
- LOC102599870 (aquaporin NIP6-1)
- PGSC0003DMG400005803
- PGSC0003DMG402013710

Plasma membrane intrinsic protein (15):
LOC102587816, LOC102593589, LOC102598096, LOC102602321, PGSC0003DMG400008078, LOC102582125, PGSC0003DMG400004980, LOC102589206, LOC102596028, PGSC0003DMG402020908, PGSC0003DMG401020908, PGSC0003DMG400026718, LOC102601661, LOC102581374, LOC102595835

Tonoplast intrinsic protein (11):
- LOC102593526 (aquaporin TIP2-1)
- LOC102603645 (aquaporin TIP2-1)
- PGSC0003DMG400011875
- LOC102601143 (probable aquaporin TIP3-2)
- LOC102587828 (aquaporin TIP1-3-like)
- LOC102596615 (aquaporin TIP2-1-like)
- LOC102589703 (aquaporin TIP1-1)
- LOC102601534 (probable aquaporin TIP5-1)
- LOC102591890 (probable aquaporin TIP1-1)
- PGSC0003DMG400009604
- LOC102602512 (probable aquaporin TIP3-2)

Small basic intrinsic protein (2):
LOC102587350, PGSC0003DMG400018823

X-intrinsic protein (5):
- PGSC0003DMG400026706
- XIP1-1-BETA (X intrinsic protein)
- PGSC0003DMG400001640
- LOC102588130 (aquaporin-4-like)
- PGSC0003DMG400034609

MapMan bin: Solute transport > channels > MIP family
Identifier: 24.3.1
Parent bin: Solute transport > channels
Child terms with annotated genes: Solute transport > channels > MIP family > Nodulin-26-like intrinsic protein (NIP) (10); Solute transport > channels > MIP family > plasma membrane intrinsic protein (PIP) (15); Solute transport > channels > MIP family > tonoplast intrinsic protein (TIP) (11); Solute transport > channels > MIP family > small basic intrinsic protein (SIP) (2); Solute transport > channels > MIP family > X-intrinsic protein (XIP) (5)
